EMBL GEMs Bartonella henselae str Houston 1: Membrane Lipid Metabolism
Organism: Bartonella henselae str Houston 1
15 reactions and 14 genes.
The model file names no subsystems; reactions are grouped by the subsystem or pathway that their identifiers have in BiGG, VMH, KEGG or MetaCyc, so a group may be only a fragment of its pathway.

reaction | equation | compartment | EC | gene rule | PMID
ACACT2r: Acetyl-CoA C-acyltransferase (butanoyl-CoA) (r) | Acetyl-CoA + Butanoyl-CoA <-> 3-Oxohexanoyl-CoA + CoA | cytosol | 2.3.1.9 | - | -
ACACT6r: Acetyl-CoA C-acyltransferase (dodecanoyl-CoA) (r) | Acetyl-CoA + Dodecanoyl-CoA (n-C12:0CoA) <-> 3-Oxotetradecanoyl-CoA + CoA | cytosol | 2.3.1.9 | - | -
ACCOAC: Acetyl-CoA carboxylase | Acetyl-CoA + ATP + Bicarbonate -> ADP + H+ + Malonyl-CoA + Phosphate | cytosol | 6.4.1.2 | accD and accC and accB and K8O99_RS07315 | -
MCOATA: Malonyl-CoA-ACP transacylase | Acyl carrier protein + Malonyl-CoA <-> CoA + Malonyl-[acyl-carrier protein] | cytosol | 2.3.1.86 | fabD | -
C120SN: Fatty acid biosynthesis (n-C12:0) | Acetoacetyl-ACP + 14 H+ + 4 Malonyl-[acyl-carrier protein] + 10 NADPH -> 4 Acyl carrier protein + 4 CO2 + Dodecanoyl-ACP (n-C12:0ACP) + 5 H2O + 10 NADP+ | cytosol | - | (fabI and fabB and fabA and fabG) or (fabI and fabB and fabG and fabZ) or (fabI and fabA and fabG and fabF) or (fabI and fabG and fabF and fabZ) | -
ACOATA: Acetyl-CoA ACP transacylase | Acyl carrier protein + Acetyl-CoA <-> Acetyl-ACP + CoA | cytosol | 2.3.1.86 | fabB or fabF or K8O99_RS03815 or (K8O99_RS01885 and K8O99_RS03815) | -
KAS14: Beta-ketoacyl-ACP synthase | Acetyl-ACP + H+ + Malonyl-[acyl-carrier protein] -> Acyl carrier protein + Acetoacetyl-ACP + CO2 | cytosol | 2.3.1.86 | fabB or fabF or K8O99_RS03910 or K8O99_RS03815 | -
C140SN: Fatty acid biosynthesis (n-C14:0) | Acetoacetyl-ACP + 17 H+ + 5 Malonyl-[acyl-carrier protein] + 12 NADPH -> 5 Acyl carrier protein + 5 CO2 + 6 H2O + Myristoyl-ACP (n-C14:0ACP) + 12 NADP+ | cytosol | - | (fabI and fabB and fabA and fabG) or (fabI and fabB and fabG and fabZ) or (fabI and fabA and fabG and fabF) or (fabI and fabG and fabF and fabZ) | -
C141SN: Fatty acid biosynthesis (n-C14:1) | Acetoacetyl-ACP + 16 H+ + 5 Malonyl-[acyl-carrier protein] + 11 NADPH -> 5 Acyl carrier protein + 5 CO2 + 6 H2O + 11 NADP+ + Cis-tetradec-7-enoyl-[acyl-carrier protein] (n-C14:1) | cytosol | - | fabI and fabB and fabA and fabG and fabZ | -
C160SN: Fatty acid biosynthesis (n-C16:0) | Acetoacetyl-ACP + 20 H+ + 6 Malonyl-[acyl-carrier protein] + 14 NADPH -> 6 Acyl carrier protein + 6 CO2 + 7 H2O + 14 NADP+ + Palmitoyl-ACP (n-C16:0ACP) | cytosol | - | (fabI and fabB and fabA and fabG) or (fabI and fabB and fabG and fabZ) or (fabI and fabA and fabG and fabF) or (fabI and fabG and fabF and fabZ) | -
C161SN: Fatty acid biosynthesis (n-C16:1) | Acetoacetyl-ACP + 19 H+ + 6 Malonyl-[acyl-carrier protein] + 13 NADPH -> 6 Acyl carrier protein + 6 CO2 + 7 H2O + Cis-hexadec-9-enoyl-[acyl-carrier protein] (n-C16:1) + 13 NADP+ | cytosol | - | fabI and fabB and fabA and fabG and fabZ | -
C181SN: Fatty acid biosynthesis (n-C18:1) | Acetoacetyl-ACP + 22 H+ + 7 Malonyl-[acyl-carrier protein] + 15 NADPH -> 7 Acyl carrier protein + 7 CO2 + 8 H2O + 15 NADP+ + Cis-octadec-11-enoyl-[acyl-carrier protein] (n-C18:1) | cytosol | - | fabI and fabB and fabA and fabG and fabF and fabZ | -
KAS16: 3-hydroxy-myristoyl-ACP synthesis | Dodecanoyl-ACP (n-C12:0ACP) + 2 H+ + Malonyl-[acyl-carrier protein] + NADPH -> (R)-3-Hydroxytetradecanoyl-[acyl-carrier protein] + Acyl carrier protein + CO2 + NADP+ | cytosol | - | (fabB and fabG) or (fabG and fabF) | -
KAS15: Beta-ketoacyl-ACP synthase (2) | Acetyl-CoA + H+ + Malonyl-[acyl-carrier protein] -> Acetoacetyl-ACP + CO2 + CoA | cytosol | 2.3.1.180 | fabF or K8O99_RS03815 | -
MACPD: Malonyl-ACP decarboxylase | H+ + Malonyl-[acyl-carrier protein] -> Acetyl-ACP + CO2 | cytosol | 4.1.1.87 | fabB or fabF or K8O99_RS03815 | -

Genes: accD, accC, accB, K8O99_RS07315, fabB, fabF, K8O99_RS03815, K8O99_RS01885, fabI, fabA, fabG, fabZ, K8O99_RS03910, fabD